# RNA processing > pre-mRNA splicing > U12-type-intron-specific minor spliceosome > U11 small nuclear ribonucleoprotein particle (snRNP)

Organism: Vaccinium macrocarpon
Source: MapMan bin assignment (PLAZA 5.0)

RNA processing > pre-mRNA splicing > U12-type-intron-specific minor spliceosome > U11 small nuclear ribonucleoprotein particle (snRNP) > protein factor (U11-35K) (1):
- vmacro15642

RNA processing > pre-mRNA splicing > U12-type-intron-specific minor spliceosome > U11 small nuclear ribonucleoprotein particle (snRNP) > protein factor (U11-48K) (1):
- vmacro10365

RNA processing > pre-mRNA splicing > U12-type-intron-specific minor spliceosome > U11 small nuclear ribonucleoprotein particle (snRNP) > protein factor (U11-59K) (3):
vmacro13220, vmacro20884, vmacro22850

Identifier: 16.2.4.1
Parent bin: RNA processing > pre-mRNA splicing > U12-type-intron-specific minor spliceosome
Child terms with annotated genes: RNA processing > pre-mRNA splicing > U12-type-intron-specific minor spliceosome > U11 small nuclear ribonucleoprotein particle (snRNP) > protein factor (U11-35K) (1); RNA processing > pre-mRNA splicing > U12-type-intron-specific minor spliceosome > U11 small nuclear ribonucleoprotein particle (snRNP) > protein factor (U11-48K) (1); RNA processing > pre-mRNA splicing > U12-type-intron-specific minor spliceosome > U11 small nuclear ribonucleoprotein particle (snRNP) > protein factor (U11-59K) (3)
